Organism: Segnochrobactrum spirostomi. Proteins placed by automatic annotation (unreviewed entries).

Sub-pathway: pyridoxine 5'-phosphate from D-erythrose 4-phosphate
Step 4 of 5: 4-hydroxythreonine-4-phosphate dehydrogenase (EC 1.1.1.262). Genes: pdxA (F0357_03330, A0A6A7Y0T7)
  4-(phosphooxy)-L-threonine + NAD(+) = 3-amino-2-oxopropyl phosphate + CO2 + NADH [RHEA:32275]
Step 5 of 5: pyridoxine 5'-phosphate synthase (EC 2.6.99.2). Genes: pdxJ (F0357_02450, A0A6A7Y145)
  3-amino-2-oxopropyl phosphate + 1-deoxy-D-xylulose 5-phosphate = pyridoxine 5'-phosphate + phosphate + 2 H2O + H(+) [RHEA:15265]

Pathway: pyridoxine 5'-phosphate biosynthesis (cofactor biosynthesis) in Segnochrobactrum spirostomi.
